IMP biosynthesis via salvage pathway in Salpingoeca rosetta

Class: Purine metabolism. Proteins placed by automatic annotation (unreviewed entries).

Sub-pathway: IMP from hypoxanthine
Step 1 of 1: hypoxanthine phosphoribosyltransferase (EC 2.4.2.8). Genes: PTSG_09587 (F2ULF5)
  IMP + diphosphate = hypoxanthine + 5-phospho-alpha-D-ribose 1-diphosphate [RHEA:17973]
